TRNA-queuosine biosynthesis in Moraxella bovoculi 237

Class: tRNA modification. Proteins placed by automatic annotation (unreviewed entries).

Member: tRNA-guanosine(34) preQ1 transglycosylase (EC 2.4.2.29). Genes: tgt (MBO_00930, A0A066UEA5)
  7-aminomethyl-7-carbaguanine + guanosine(34) in tRNA = 7-aminomethyl-7-carbaguanosine(34) in tRNA + guanine [RHEA:24104]
Member: S-adenosylmethionine:tRNA ribosyltransferase-isomerase (EC 2.4.99.17). Genes: queA (MBO_00940, A0A066UNF8)
  7-aminomethyl-7-carbaguanosine(34) in tRNA + S-adenosyl-L-methionine = epoxyqueuosine(34) in tRNA + adenine + L-methionine + 2 H(+) [RHEA:32155]
Member: epoxyqueuosine reductase (EC 1.17.99.6). Genes: queH (MBO_03992, A0A066UE69)
  epoxyqueuosine(34) in tRNA + AH2 = queuosine(34) in tRNA + A + H2O [RHEA:32159]
